AS2 targets
Arabidopsis thaliana, PlantRegMap

Transcription factor gene: AT1G65620
Family: LBD
Product: Lateral organ boundaries (LOB) domain family protein
Method: promoter scan with the factor's binding motif, no further support

Genes with the motif in their promoter (1480):
AAC2, AAE5, AAP8, ABCB13, ABCC9, ABCE1, ABCE3, ABCG8, ABCI11, ABCI17, ACP5, ADC2, ADR1, ADS2, AGD15, AGD6, AGL6, AGO6, AGP17, AGT, AMR1, AMT1;1, AMT1;2, AMT1;4, APC7,
APPR6, AQI, ARA4, ARI12, ARK2, ARP5, ASA1, AT-HSFA7B, AT1G01448, AT1G01670, AT1G01725, AT1G01930, AT1G01940, AT1G02020, AT1G02060, AT1G02070, AT1G02150, AT1G02180, AT1G02190, AT1G02405, AT1G02410, AT1G03070, AT1G03810, AT1G03910, AT1G05205,
AT1G05280, AT1G05562, AT1G06002, AT1G06030, AT1G06380, AT1G06810, AT1G06960, AT1G07220, AT1G07310, AT1G07820, AT1G07830, AT1G07990, AT1G08220, AT1G08750, AT1G08845, AT1G09110, AT1G09195, AT1G09483, AT1G09520, AT1G10095, AT1G10320, AT1G10330, AT1G10385, AT1G11230, AT1G11300,
AT1G11520, AT1G11710, AT1G12020, AT1G12030, AT1G12180, AT1G12211, AT1G12810, AT1G12845, AT1G13030, AT1G13360, AT1G13780, AT1G14460, AT1G14600, AT1G14640, AT1G14930, AT1G14940, AT1G14990, AT1G15175, AT1G15180, AT1G15230, AT1G15240, AT1G15250, AT1G15260, AT1G15420, AT1G15850,
AT1G16850, AT1G17450, AT1G17850, AT1G18415, AT1G18940, AT1G19290, AT1G19430, AT1G19460, AT1G19485, AT1G19620, AT1G19680, AT1G19960, AT1G20065, AT1G20225, AT1G20230, AT1G20270, AT1G20410, AT1G20420, AT1G20460, AT1G20670, AT1G21160, AT1G21680, AT1G22080, AT1G23100, AT1G23390,
AT1G23700, AT1G23770, AT1G23935, AT1G23950, AT1G24080, AT1G24090, AT1G24310, AT1G24380, AT1G24735, AT1G26470, AT1G26558, AT1G27008, AT1G27090, AT1G27200, AT1G27420, AT1G27430, AT1G27860, AT1G27880, AT1G28307, AT1G28530, AT1G28690, AT1G29180, AT1G29320, AT1G29355, AT1G29630,
AT1G30475, AT1G30670, AT1G30755, AT1G30910, AT1G31258, AT1G32120, AT1G32225, AT1G32290, AT1G33100, AT1G33120, AT1G33840, AT1G33940, AT1G34010, AT1G34300, AT1G34315, AT1G35170, AT1G35617, AT1G35660, AT1G36070, AT1G36078, AT1G36240, AT1G36730, AT1G36732, AT1G37000, AT1G38950,
AT1G43310, AT1G43580, AT1G44080, AT1G44085, AT1G44740, AT1G44770, AT1G44780, AT1G44790, AT1G45015, AT1G45100, AT1G45160, AT1G45163, AT1G45165, AT1G47330, AT1G47497, AT1G47915, AT1G47980, AT1G48170, AT1G48190, AT1G48200, AT1G48210, AT1G48280, AT1G48580, AT1G49245, AT1G49330,
AT1G49360, AT1G49380, AT1G50350, AT1G50530, AT1G50620, AT1G51370, AT1G51530, AT1G51580, AT1G51980, AT1G52170, AT1G52490, AT1G52550, AT1G53190, AT1G53200, AT1G53785, AT1G53880, AT1G53900, AT1G54120, AT1G54770, AT1G55000, AT1G55090, AT1G55365, AT1G55380, AT1G55390, AT1G55625,
AT1G55630, AT1G55770, AT1G55800, AT1G56130, AT1G56150, AT1G57540, AT1G57630, AT1G57690, AT1G58220, AT1G59722, AT1G59850, AT1G61080, AT1G61540, AT1G61880, AT1G61930, AT1G62130, AT1G62422, AT1G62780, AT1G63390, AT1G63400, AT1G64460, AT1G64530, AT1G64583, AT1G65032, AT1G65070,
AT1G65080, AT1G65170, AT1G65780, AT1G66250, AT1G66290, AT1G66300, AT1G66345, AT1G66440, AT1G66450, AT1G66510, AT1G66660, AT1G67050, AT1G67780, AT1G67865, AT1G68200, AT1G68238, AT1G69030, AT1G69090, AT1G69300, AT1G70120, AT1G70350, AT1G70360, AT1G71460, AT1G71470, AT1G71490,
AT1G71528, AT1G72125, AT1G72130, AT1G72175, AT1G72950, AT1G73325, AT1G73710, AT1G73820, AT1G74780, AT1G75295, AT1G75810, AT1G76170, AT1G76350, AT1G76960, AT1G76965, AT1G77200, AT1G77370, AT1G77540, AT1G77992, AT1G78280, AT1G78400, AT1G78750, AT1G78780, AT1G78915, AT1G79075,
AT1G79210, AT1G79220, AT1G80130, AT1G80150, AT1G80470, AT2G01010, AT2G01090, AT2G01250, AT2G01554, AT2G02061, AT2G02835, AT2G02840, AT2G03280, AT2G04230, AT2G04235, AT2G04340, AT2G04378, AT2G04390, AT2G05220, AT2G05500, AT2G05752, AT2G06000, AT2G06555, AT2G06904, AT2G06908,
AT2G07213, AT2G07363, AT2G07521, AT2G07692, AT2G07743, AT2G07779, AT2G07820, AT2G09840, AT2G10020, AT2G10602, AT2G10920, AT2G10921, AT2G11015, AT2G12190, AT2G13440, AT2G13463, AT2G13550, AT2G14288, AT2G14830, AT2G15292, AT2G15320, AT2G15610, AT2G15630, AT2G15670, AT2G15710,
AT2G16015, AT2G16020, AT2G16190, AT2G16340, AT2G16460, AT2G16490, AT2G18770, AT2G19060, AT2G19260, AT2G19910, AT2G20270, AT2G20620, AT2G20835, AT2G20870, AT2G21090, AT2G21700, AT2G22088, AT2G22340, AT2G22425, AT2G22650, AT2G23093, AT2G23348, AT2G24395, AT2G24780, AT2G25200,
AT2G25480, AT2G25830, AT2G25964, AT2G26810, AT2G28426, AT2G28790, AT2G29510, AT2G29590, AT2G29679, AT2G29800, AT2G29860, AT2G30020, AT2G30150, AT2G30220, AT2G30630, AT2G30650, AT2G31550, AT2G31580, AT2G31920, AT2G32130, AT2G32160, AT2G32170, AT2G32179, AT2G32320, AT2G32340,
AT2G32360, AT2G32415, AT2G33175, AT2G33180, AT2G33420, AT2G34050, AT2G34820, AT2G35330, AT2G35637, AT2G35658, AT2G35733, AT2G35736, AT2G35738, AT2G35970, AT2G36090, AT2G36485, AT2G36885, AT2G36930, AT2G37240, AT2G37680, AT2G37690, AT2G37730, AT2G38365, AT2G38695, AT2G38830,
AT2G39100, AT2G39415, AT2G39640, AT2G40020, AT2G40450, AT2G40520, AT2G40770, AT2G40780, AT2G41080, AT2G41650, AT2G41930, AT2G42240, AT2G42650, AT2G42720, AT2G42920, AT2G43030, AT2G43235, AT2G43340, AT2G43690, AT2G44090, AT2G44198, AT2G44200, AT2G44500, AT2G44578, AT2G44660,
AT2G44700, AT2G44820, AT2G45030, AT2G45245, AT2G45250, AT2G45290, AT2G45930, AT2G45940, AT2G46290, AT2G46300, AT2G47310, AT2G47610, AT2G47660, AT3G01030, AT3G01142, AT3G01319, AT3G01331, AT3G01435, AT3G01630, AT3G01950, AT3G02340, AT3G02590, AT3G02650, AT3G03030, AT3G03702,
AT3G03930, AT3G04230, AT3G04440, AT3G05110, AT3G05250, AT3G05570, AT3G05610, AT3G05810, AT3G06310, AT3G06440, AT3G06450, AT3G06455, AT3G06570, AT3G06640, AT3G06700, AT3G06990, AT3G07030, AT3G07190, AT3G07260, AT3G08505, AT3G09720, AT3G09730, AT3G10180, AT3G10610, AT3G10860,
AT3G10986, AT3G11250, AT3G11390, AT3G11560, AT3G12385, AT3G12390, AT3G12510, AT3G12650, AT3G12965, AT3G13030, AT3G13280, AT3G13440, AT3G13500, AT3G13662, AT3G13700, AT3G13845, AT3G14330, AT3G14340, AT3G14670, AT3G14740, AT3G15780, AT3G16565, AT3G16990, AT3G17261, AT3G17710,
AT3G18120, AT3G18150, AT3G18230, AT3G18260, AT3G18330, AT3G18350, AT3G18530, AT3G18560, AT3G18680, AT3G18870, AT3G18880, AT3G19002, AT3G19740, AT3G20430, AT3G20650, AT3G21295, AT3G21610, AT3G21660, AT3G21910, AT3G21945, AT3G21980, AT3G21990, AT3G22040, AT3G23750, AT3G24040,
AT3G24070, AT3G24506, AT3G25430, AT3G25805, AT3G26115, AT3G26390, AT3G26550, AT3G26747, AT3G27040, AT3G27090, AT3G27600, AT3G27865, AT3G28320, AT3G28410, AT3G28430, AT3G28480, AT3G29050, AT3G29305, AT3G29644, AT3G30230, AT3G30235, AT3G31430, AT3G41761, AT3G42150, AT3G42310,
AT3G43150, AT3G43340, AT3G43574, AT3G43583, AT3G43740, AT3G43890, AT3G44150, AT3G44400, AT3G44430, AT3G44704, AT3G44760, AT3G44784, AT3G44840, AT3G44950, AT3G45220, AT3G45530, AT3G45560, AT3G45580, AT3G46050, AT3G46070, AT3G46080, AT3G46610, AT3G47000, AT3G47380, AT3G47530,
AT3G47630, AT3G47890, AT3G48020, AT3G48120, AT3G48237, AT3G48800, AT3G48860, AT3G49100, AT3G49440, AT3G49560, AT3G49645, AT3G50140, AT3G50190, AT3G50250, AT3G50420, AT3G50430, AT3G50540, AT3G50650, AT3G50835, AT3G51265, AT3G51270, AT3G51370, AT3G51560, AT3G51570, AT3G51720,
AT3G54085, AT3G54100, AT3G54360, AT3G54363, AT3G54366, AT3G55590, AT3G55720, AT3G55780, AT3G56300, AT3G56570, AT3G57440, AT3G57460, AT3G58090, AT3G58660, AT3G58877, AT3G59480, AT3G60270, AT3G60300, AT3G60370, AT3G60490, AT3G60750, AT3G60805, AT3G61825, AT3G62050, AT3G62710,
AT3G62780, AT3G63270, AT4G00005, AT4G00030, AT4G01023, AT4G01590, AT4G01593, AT4G01990, AT4G01995, AT4G02250, AT4G02360, AT4G02540, AT4G02760, AT4G02940, AT4G03440, AT4G03443, AT4G03460, AT4G03480, AT4G04320, AT4G04370, AT4G04402, AT4G05095, AT4G05170, AT4G05460, AT4G05497,
AT4G06490, AT4G06583, AT4G07786, AT4G08263, AT4G08310, AT4G08593, AT4G08867, AT4G08967, AT4G09430, AT4G09587, AT4G10596, AT4G10845, AT4G11940, AT4G12005, AT4G12240, AT4G12280, AT4G12510, AT4G12740, AT4G12917, AT4G12950, AT4G13050, AT4G13500, AT4G14100, AT4G14390, AT4G14520,
AT4G14530, AT4G14820, AT4G14905, AT4G15030, AT4G16215, AT4G16490, AT4G16810, AT4G17360, AT4G17483, AT4G17910, AT4G17960, AT4G18150, AT4G18230, AT4G18440, AT4G19070, AT4G19270, AT4G19400, AT4G19820, AT4G19865, AT4G19970, AT4G19980, AT4G20030, AT4G20080, AT4G20350, AT4G20530,
AT4G20540, AT4G20560, AT4G20570, AT4G20580, AT4G20590, AT4G20600, AT4G20610, AT4G20620, AT4G20630, AT4G20640, AT4G20650, AT4G20670, AT4G20680, AT4G20760, AT4G21660, AT4G21820, AT4G22410, AT4G22630, AT4G22760, AT4G23120, AT4G23330, AT4G24070, AT4G24840, AT4G25030, AT4G25070,
AT4G25290, AT4G25300, AT4G25510, AT4G25885, AT4G26120, AT4G26680, AT4G26730, AT4G26960, AT4G26965, AT4G27270, AT4G27280, AT4G27790, AT4G27852, AT4G27980, AT4G28440, AT4G29700, AT4G29980, AT4G30310, AT4G30680, AT4G30990, AT4G31170, AT4G31180, AT4G31250, AT4G31360, AT4G31760,
AT4G32670, AT4G32970, AT4G33467, AT4G34090, AT4G35080, AT4G35130, AT4G35295, AT4G35985, AT4G36660, AT4G37220, AT4G37280, AT4G37380, AT4G38225, AT4G38280, AT4G38545, AT4G38550, AT4G38552, AT4G38670, AT4G38790, AT4G39550, AT4G39560, AT4G39590, AT4G39600, AT5G01075, AT5G01080,
AT5G01595, AT5G01670, AT5G01760, AT5G02180, AT5G02220, AT5G02450, AT5G02700, AT5G02950, AT5G02990, AT5G03020, AT5G03810, AT5G03820, AT5G03905, AT5G03920, AT5G04047, AT5G04050, AT5G04600, AT5G05420, AT5G05550, AT5G05657, AT5G05910, AT5G05990, AT5G06110, AT5G06165, AT5G06330,
AT5G06350, AT5G06410, AT5G06580, AT5G06590, AT5G06890, AT5G08360, AT5G08415, AT5G09540, AT5G09560, AT5G09655, AT5G09830, AT5G10420, AT5G10625, AT5G10695, AT5G11010, AT5G11230, AT5G12090, AT5G12280, AT5G12320, AT5G13380, AT5G14140, AT5G14990, AT5G15220, AT5G15320, AT5G15430,
AT5G15581, AT5G16375, AT5G16740, AT5G17000, AT5G17080, AT5G17130, AT5G17540, AT5G17660, AT5G17670, AT5G18015, AT5G18220, AT5G18260, AT5G18320, AT5G18330, AT5G18700, AT5G18710, AT5G18740, AT5G19025, AT5G19050, AT5G19340, AT5G19480, AT5G21020, AT5G21050, AT5G22070, AT5G22170,
AT5G22340, AT5G22720, AT5G22794, AT5G23535, AT5G23700, AT5G24070, AT5G25080, AT5G25100, AT5G25210, AT5G25400, AT5G25550, AT5G26262, AT5G26731, AT5G26840, AT5G27330, AT5G27370, AT5G27400, AT5G27410, AT5G27730, AT5G27860, AT5G27950, AT5G28000, AT5G28010, AT5G28310, AT5G28320,
AT5G28400, AT5G28740, AT5G28823, AT5G28919, AT5G29050, AT5G29054, AT5G30490, AT5G32613, AT5G35300, AT5G35688, AT5G35760, AT5G35890, AT5G36310, AT5G36340, AT5G36350, AT5G36360, AT5G36370, AT5G36380, AT5G36390, AT5G36400, AT5G36410, AT5G36420, AT5G36430, AT5G36440, AT5G36450,
AT5G36460, AT5G36470, AT5G36480, AT5G36490, AT5G36500, AT5G36520, AT5G36540, AT5G36550, AT5G36657, AT5G36658, AT5G36659, AT5G36661, AT5G36662, AT5G36670, AT5G36690, AT5G36738, AT5G36739, AT5G36740, AT5G36780, AT5G37310, AT5G38500, AT5G38520, AT5G38990, AT5G39020, AT5G39640,
AT5G40520, AT5G40530, AT5G40590, AT5G40620, AT5G41350, AT5G41540, AT5G41590, AT5G41612, AT5G41690, AT5G41860, AT5G42203, AT5G42405, AT5G42591, AT5G42635, AT5G42655, AT5G43530, AT5G43680, AT5G43720, AT5G43725, AT5G44020, AT5G44330, AT5G44450, AT5G44500, AT5G44540, AT5G44830,
AT5G44940, AT5G45060, AT5G45200, AT5G45210, AT5G45490, AT5G47160, AT5G47260, AT5G47290, AT5G47435, AT5G47600, AT5G47660, AT5G48570, AT5G48710, AT5G48770, AT5G48980, AT5G49040, AT5G49334, AT5G49580, AT5G50360, AT5G50660, AT5G51010, AT5G51500, AT5G51740, AT5G52070, AT5G52380,
AT5G52530, AT5G52930, AT5G52960, AT5G53270, AT5G54000, AT5G54550, AT5G55125, AT5G55508, AT5G55640, AT5G55855, AT5G56900, AT5G56910, AT5G57080, AT5G57300, AT5G57565, AT5G57890, AT5G57950, AT5G58330, AT5G58340, AT5G58920, AT5G59210, AT5G59395, AT5G59500, AT5G59732, AT5G59970,
AT5G60080, AT5G60730, AT5G60820, AT5G60990, AT5G61050, AT5G61490, AT5G62240, AT5G62330, AT5G62370, AT5G62970, AT5G63000, AT5G63480, AT5G63690, AT5G63952, AT5G64160, AT5G64550, AT5G64552, AT5G65120, AT5G65560, AT5G65575, AT5G65609, AT5G65610, AT5G65615, AT5G66120, AT5G66150,
AT5G66180, AT5G66240, AT5G66290, AT5G66490, AT5G66540, AT5G67245, ATAF1, ATARD2, ATCG00230, ATCG00290, ATE2, ATHXK4, ATJ6, AtLEA4-1, ATMG00840, ATMG00850, ATMG01070, ATMG01300, ATOEP16-2, ATR, ATRAD17, ATRPAC42, ATS, ATS1, ATSIK,
ATSUV3, ATTRX4, ATUBC2-1, AUG6, AUR1, AUR3, BAM1, BAM7, BGLU3, BGLU4, BGLU44, BGLU5, BGLU6, BIL4, BIM3, BON3, BPM4, BRCA2(IV), BSK10, CAK1AT, CALS1, CAND1, Cand6, CaS, CAT7,
CBL2, CENP-C, CER7, CER9, CESA1, CGL1, CHL-CPN10, CHX9, CINV1, CIPK18, CIPK26, CIPK4, CKS, CLE16, CLE43, CML23, CNGC9, CNX3, COL3, COP1, COV1, COX17, CPK34, CRK36, CRL,
CRR2, CRR22, CRT1, CSDP1, CSLD3, CSLD6, cwINV4, CXE13, CYP705A28, CYP712A2, CYP72A7, CYP77A5P, CYP86A4, CYP89A6, CYP89A7, CYP96A5, DABB1, DAR4, DEG15, DEL2, DER2.1, DES1, DHDPS1, DMS11, DOF4.3,
DRM2, DRT100, DSPTP1, E2F1, EBS1, EDA11, EDA3, EDA35, EDA6, EIF3E, EIF3G2, EIF4B1, EIP9, ELC, ELF4-L4, emb1427, emb1513, EMB1793, emb2204, EMB2217, emb2411, EMB2421, EMB2770, EMB2786, EMP1,
ENODL16, ERF10, ESP4, ETP1, EXO70H4, EXO84B, EXPA24, EYA, EYE, FAR6, FAS4, FBA4, FCLY, FdC2, FIO1, FIP2, FLA12, FLA13, FLA14, FLN1, FMN/FHY, FOLT1, FOP1, FP6, FRI,
FRS5, ftsh9, GAF1, GAMMA CAL2, GATL2, GC5, GDI1, GEM, GER2, GIK, GolS10, GRP19, GRP23, GS1, GSL1, GSO1, GSTF10, GSTU4, GTB1, GTE2, GTE7, GYRB2, HAM2, HAP2, HAP6,
HCF136, HD1, HDA08, HDA7, HEN2, HHP3, HON4, HOS15, HPL1, HS1, HSC70-1, HSI2, HTR11, IAA2, IAA7, IMPA-6, INO80, IP5PI, IQD27, IRX9-L, JAZ8, KAK, KAO2, KAT1, KCS4,
LAC5, LARP1b, LBA1, LBD1, LBD13, LCR83, LD, LDL2, LEA4-5, LSF1, LSP1, LST8-1, maMYB, MAP1A, MAPKKK15, MAPKKK17, MBD6, MC2, MCM8, MCM9, MCT1, MDHAR, MEE12, MEE29, MEE38,
MEE48, MEE60, MEF14, MEF19, MEF8, MES17, MIR172e, MIR404, MIR849, MKK10, MPK15, MSL6, MTA, MTHFR1, MUS81, MYB120, MYB77, MYB97, NAC014, NAC069, NAC075, NAGS2, NAP57, NDC1, NDF5,
NDP1, NF-YA9, NF-YB2, NF-YC6, NFU2, NHL8, NIG, NIG1, NMNAT, NPQ1, NPQ7, NPR3, NPR4, NRAMP1, NRAMP2, NRAMP6, NRPB5, NRPB8B, NTMC2T5.2, NUDT2, NUDT22, OCT4, OFP12, ORP2B, OSB4,
OTC, OTP51, PAB4, PAB7, PAB8, PAHX, PAM68, PC1, PD1, pde191, PERK6, PES2, PEX3, PGN, PGP10, PGSIP1, PGSIP2, PGY2, PHT4;6, PI-4KBETA2, PLAT3, PLDBETA2, PLL1, PMD2, PNC1,
POLD3, POM1, PP2-A7, PPT1, PRA1.E, PRA1.F4, PRA1.G1, PRA7, PRMT10, PRMT4B, PSRP2, PSY1, PTAC3, PTB1, PUB49, PUM13, PUX3, PUX5, PWP2, PYL7, PyrD, RABH1e, RACK1B_AT, RALFL10, RALFL11,
RALFL13, RALFL14, RALFL27, RBL, RCY1, RDM1, RDM4, RDUF1, RDUF2, RECQL2, REN1, RGTA1, RH36, RHC2A, RHS13, RIN4, RLP5, RLP55, RPA1A, RPA70C, RPH1, RPL18AA, RPS17, RPS4, RPT5B,
RRP41L, RRS1, RUS4, SAP5, SBP1, SC35, scpl50, SCY1, SD3, SELT, SEN1, SERK2, SERPIN1, SESA4, SIC, SIGF, SINAT2, SIP1, SK1, SKIP3, SMP1, SNF7.1, SNL1, SNX2b, SPIK,
SPX4, SRR1, SRS2, SS4, STE14A, STN8, STOP1, SULTR4;2, SUS3, SWI3B, SYP73, TAF15, TBL1, TBL42, THO5, THY-2, TIFY10B, TIM, TO2, TOP3A, TPPB, TPR2, TRFL1, TRZ3, TTG1,
TTN1, TTN5, TTR1, TUA5, TUB1, U1A, UBC32, UBP24, UCNL, UDG4, UGT71B6, UMAMIT16-psi, UMAMIT3, UMAMIT37, UMAMIT38, UMAMIT40, UNG, UREF, VAMP723, VCR, VIM1, VIM2, VIM4, VTI13, WRKY29,
XK-2, XPB1, XPB2, YSL7, ZIP9
